Tricarboxylic acid cycle in Actinomadura soli

Class: Carbohydrate metabolism. Proteins placed by automatic annotation (unreviewed entries).

Sub-pathway: (S)-malate from fumarate
Step 1 of 1: fumarate hydratase (EC 4.2.1.2). Genes: fumC (ETD83_31905, A0A5C4J4Z1)
  (S)-malate = fumarate + H2O [RHEA:12460]

Sub-pathway: isocitrate from oxaloacetate
Step 1 of 2: citrate synthase (unknown stereospecificity) (EC 2.3.3.16); citrate (Si)-synthase (EC 2.3.3.1). Genes: ETD83_16125 (A0A5C4JDC2)
  oxaloacetate + acetyl-CoA + H2O = citrate + CoA + H(+) [RHEA:16845]
Step 2 of 2: aconitate hydratase (EC 4.2.1.3). Genes: acnA (ETD83_05025, A0A5C4JHS0)
  citrate = D-threo-isocitrate [RHEA:10336]

Sub-pathway: succinyl-CoA from 2-oxoglutarate (dehydrogenase route)
Step 1 of 1: dihydrolipoyllysine-residue succinyltransferase (EC 2.3.1.61); oxoglutarate dehydrogenase (succinyl-transferring) (EC 1.2.4.2). Genes: ETD83_33685 (A0A5C4J3N0)
  N(6)-[(R)-dihydrolipoyl]-L-lysyl-[protein] + succinyl-CoA = N(6)-[(R)-S(8)-succinyldihydrolipoyl]-L-lysyl-[protein] + CoA [RHEA:15213]
  N(6)-[(R)-lipoyl]-L-lysyl-[protein] + 2-oxoglutarate + H(+) = N(6)-[(R)-S(8)-succinyldihydrolipoyl]-L-lysyl-[protein] + CO2 [RHEA:12188]

Sub-pathway: succinate from succinyl-CoA (ligase route)
Step 1 of 1: succinate--CoA ligase (ADP-forming) (EC 6.2.1.5); succinate--CoA ligase (GDP-forming) (EC 6.2.1.4). Genes: sucC (ETD83_39155, A0A5C4IZ76), sucD (ETD83_39150, A0A5C4J2C8)
  succinate + ATP + CoA = succinyl-CoA + ADP + phosphate [RHEA:17661]
  GTP + succinate + CoA = succinyl-CoA + GDP + phosphate [RHEA:22120]
